Pathway: Aminoacyl-tRNA biosynthesis - Anoxybacillus ayderensis
KEGG pathway aayd00970
Organism: Anoxybacillus ayderensis (Prokaryotes > Bacteria > Bacilli > Anoxybacillus)
Projected from a reference pathway through KEGG orthologs, so not all of it need apply to this organism.
Only part of this genome's gene assignments is listed here.
Class: Genetic Information Processing > Translation

## Reactions
* L-Tyrosine => L-Tyrosyl-tRNA(Tyr). ATP + L-Tyrosine + tRNA(Tyr) <=> AMP + Diphosphate + L-Tyrosyl-tRNA(Tyr) (R02918, EC 6.1.1.1). Catalysed by tyrosyl-tRNA synthetase: B379_10135.
* L-Alanine => L-Alanyl-tRNA. ATP + L-Alanine + tRNA(Ala) <=> AMP + Diphosphate + L-Alanyl-tRNA (R03038, EC 6.1.1.7). Catalysed by alanyl-tRNA synthetase: B379_11315.
* L-Arginine => L-Arginyl-tRNA(Arg). ATP + L-Arginine + tRNA(Arg) <=> AMP + Diphosphate + L-Arginyl-tRNA(Arg) (R03646, EC 6.1.1.19). Catalysed by arginyl-tRNA synthetase: B379_07445.
* L-Asparagine => L-Asparaginyl-tRNA(Asn). ATP + L-Asparagine + tRNA(Asn) <=> AMP + Diphosphate + L-Asparaginyl-tRNA(Asn) (R03648, EC 6.1.1.22). Catalysed by asparaginyl-tRNA synthetase: asnC (B379_13590).
* L-Asparaginyl-tRNA(Asn) => L-Aspartyl-tRNA(Asn). L-Asparaginyl-tRNA(Asn) + L-Glutamate + Orthophosphate + ADP <=> L-Aspartyl-tRNA(Asn) + L-Glutamine + ATP + H2O (R04212, EC 6.3.5.6). Catalysed by aspartyl-tRNA(Asn)/glutamyl-tRNA(Gln) amidotransferase subunit A: gatA (B379_05255); aspartyl-tRNA(Asn)/glutamyl-tRNA(Gln) amidotransferase subunit B: B379_05250; aspartyl-tRNA(Asn)/glutamyl-tRNA(Gln) amidotransferase subunit C: B379_05260.
* L-Cysteine => L-Cysteinyl-tRNA(Cys). ATP + L-Cysteine + tRNA(Cys) <=> AMP + Diphosphate + L-Cysteinyl-tRNA(Cys) (R03650, EC 6.1.1.16). Catalysed by cysteinyl-tRNA synthetase: cysS (B379_06345).
* L-Glutamate => L-Glutamyl-tRNA(Gln). ATP + L-Glutamate + tRNA(Gln) <=> AMP + Diphosphate + L-Glutamyl-tRNA(Gln) (R03651, EC 6.1.1.24). Catalysed by nondiscriminating glutamyl-tRNA synthetase: B379_06355.
* Glutaminyl-tRNA => L-Glutamyl-tRNA(Gln). Glutaminyl-tRNA + L-Glutamate + Orthophosphate + ADP <=> L-Glutamyl-tRNA(Gln) + L-Glutamine + ATP + H2O (R03905, EC 6.3.5.7). Catalysed by aspartyl-tRNA(Asn)/glutamyl-tRNA(Gln) amidotransferase subunit A: gatA; aspartyl-tRNA(Asn)/glutamyl-tRNA(Gln) amidotransferase subunit B: B379_05250; aspartyl-tRNA(Asn)/glutamyl-tRNA(Gln) amidotransferase subunit C: B379_05260.
* Glycine => Glycyl-tRNA(Gly). ATP + Glycine + tRNA(Gly) <=> AMP + Diphosphate + Glycyl-tRNA(Gly) (R03654, EC 6.1.1.14). Catalysed by glycyl-tRNA synthetase: B379_07295.
* L-Histidine => L-Histidyl-tRNA(His). ATP + L-Histidine + tRNA(His) <=> AMP + Diphosphate + L-Histidyl-tRNA(His) (R03655, EC 6.1.1.21). Catalysed by histidyl-tRNA synthetase: B379_11235.
* L-Isoleucine => L-Isoleucyl-tRNA(Ile). ATP + L-Isoleucine + tRNA(Ile) <=> AMP + Diphosphate + L-Isoleucyl-tRNA(Ile) (R03656, EC 6.1.1.5). Catalysed by isoleucyl-tRNA synthetase: B379_01510.
* L-Leucine => L-Leucyl-tRNA. ATP + L-Leucine + tRNA(Leu) <=> AMP + Diphosphate + L-Leucyl-tRNA (R03657, EC 6.1.1.4). Catalysed by leucyl-tRNA synthetase: B379_09935.
* L-Lysine => L-Lysyl-tRNA. ATP + L-Lysine + tRNA(Lys) <=> AMP + Diphosphate + L-Lysyl-tRNA (R03658, EC 6.1.1.6). Catalysed by lysyl-tRNA synthetase, class II: lysS (B379_06465).
* L-Methionine => L-Methionyl-tRNA. ATP + L-Methionine + tRNA(Met) <=> AMP + Diphosphate + L-Methionyl-tRNA (R03659, EC 6.1.1.10). Catalysed by methionyl-tRNA synthetase: B379_06680.
* L-Methionyl-tRNA + 10-Formyltetrahydrofolate <=> Tetrahydrofolate + N-Formylmethionyl-tRNA (R03940, EC 2.1.2.9). Catalysed by methionyl-tRNA formyltransferase: B379_01400.
* L-Phenylalanine => L-Phenylalanyl-tRNA(Phe). ATP + L-Phenylalanine + tRNA(Phe) <=> AMP + Diphosphate + L-Phenylalanyl-tRNA(Phe) (R03660, EC 6.1.1.20). Catalysed by phenylalanyl-tRNA synthetase alpha chain: B379_10610; phenylalanyl-tRNA synthetase beta chain: B379_10615.
* L-Proline => L-Prolyl-tRNA(Pro). ATP + L-Proline + tRNA(Pro) <=> AMP + Diphosphate + L-Prolyl-tRNA(Pro) (R03661, EC 6.1.1.15). Catalysed by prolyl-tRNA synthetase: B379_00965.
* L-Serine => L-Seryl-tRNA(Ser). ATP + L-Serine + tRNA(Ser) <=> AMP + Diphosphate + L-Seryl-tRNA(Ser) (R03662, EC 6.1.1.11). Catalysed by seryl-tRNA synthetase: B379_06805.
* L-Threonine => L-Threonyl-tRNA(Thr). ATP + L-Threonine + tRNA(Thr) <=> AMP + Diphosphate + L-Threonyl-tRNA(Thr) (R03663, EC 6.1.1.3). Catalysed by threonyl-tRNA synthetase: B379_10455.
* L-Tryptophan => L-Tryptophanyl-tRNA(Trp). ATP + L-Tryptophan + tRNA(Trp) <=> AMP + Diphosphate + L-Tryptophanyl-tRNA(Trp) (R03664, EC 6.1.1.2). Catalysed by tryptophanyl-tRNA synthetase: trpS (B379_03150).
* L-Valine => L-Valyl-tRNA(Val). ATP + L-Valine + tRNA(Val) <=> AMP + Diphosphate + L-Valyl-tRNA(Val) (R03665, EC 6.1.1.9). Catalysed by valyl-tRNA synthetase: B379_10920.
* L-Aspartate => L-Aspartyl-tRNA(Asp). tRNA(Asp) + L-Aspartate + ATP <=> L-Aspartyl-tRNA(Asp) + Diphosphate + AMP (R05577, EC 6.1.1.12). Catalysed by aspartyl-tRNA synthetase: B379_11240.
* L-Glutamate => L-Glutamyl-tRNA(Glu). tRNA(Glu) + L-Glutamate + ATP <=> L-Glutamyl-tRNA(Glu) + Diphosphate + AMP (R05578, EC 6.1.1.24). Catalysed by nondiscriminating glutamyl-tRNA synthetase: B379_06355.
* L-Serine => L-Seryl-tRNA(Sec). ATP + L-Serine + tRNA(Sec) <=> AMP + Diphosphate + L-Seryl-tRNA(Sec) (R08218, EC 6.1.1.11). Catalysed by seryl-tRNA synthetase: B379_06805.

## Other genes on the map
* B379_04515: tRNA Cys [K14222]
* B379_04535: tRNA Trp [K14235]
* B379_05990: tRNA-Tyr [K14236]
